One subsystem of EMBL GEMs Gordonia polyisoprenivorans VH2, a genome-scale metabolic model of Gordonia polyisoprenivorans VH2: 3 reactions and 1 gene.
The model file names no subsystems; reactions are grouped by the subsystem or pathway that their identifiers have in BiGG, VMH, KEGG or MetaCyc, so a group may be only a fragment of its pathway.

- FMN + H+ + Nicotinamide adenine dinucleotide phosphate - reduced → Nicotinamide adenine dinucleotide phosphate + Flavin mononucleotide reduced in the cytosol. FMN reductase  NADPH dependent, no gene assigned.
- 4 H+ [cytosol] + 0.5 O2 [cytosol] + Menaquinol 7 [cytosol] → H2O [cytosol] + 4 H+ [extracellular space] + Menaquinone 7 [cytosol]. Menauinol oxidase  72 protons, no gene assigned.
- H+ + Nicotinamide adenine dinucleotide - reduced + Menaquinone 7 → Nicotinamide adenine dinucleotide + Menaquinol 7 in the cytosol. NADH dehydrogenase  Menaquinone 7  no proton, encoded by GPOL_RS25670 [WP_006368054_1].

Subsystem: Membrane bioenergetics